Heme biosynthesis in Brucepastera parasyntrophica RmG11

Genome GCF_022376835.1 (Spirochaetota); 3 of 14 orthologous groups present.

- GlnS, Glutamyl-tRNA synthetase (COG0008; EC 6.1.1.17): K7I13_RS13495 (WP_255946520.1, 506 aa)
- HemN, Coproporphyrinogen III oxidase, SAM-dependent (COG0635; EC 1.3.98.3): K7I13_RS01310 (WP_255947356.1, 391 aa)
- FldA, Protoporphyrinogen IX dehydrogenase (menaquionone) (COG0716; EC 1.3.5.3): K7I13_RS03775 (WP_255948088.1, 185 aa), K7I13_RS03785 (WP_255948092.1, 186 aa), K7I13_RS03795 (WP_255948096.1, 157 aa), K7I13_RS03860 (WP_255948114.1, 207 aa), K7I13_RS07880 (WP_255944726.1, 215 aa), K7I13_RS12435 (WP_255946146.1, 184 aa), K7I13_RS14050 (WP_255946668.1, 139 aa)
Not found in this genome: HemA (COG0373), HemL (COG0001), HemB (COG0113), HemC (COG0181), HemD (COG1587), HemE (COG0407), HemF (COG0408), HemY (COG1232), HemJ (COG1981), HemH (COG0276), CysG2 (COG1648)
